Organism: Lactuca sativa
Source: MapMan bin assignment (PLAZA 5.0)

Genes assigned to this bin (1):
- Lsat_1_v5_gn_6_43381

MapMan bin: Protein biosynthesis > organelle machinery > plastidial ribosome > large ribosomal subunit proteome > component psRPL9
Identifier: 17.7.2.1.7
Parent bin: Protein biosynthesis > organelle machinery > plastidial ribosome > large ribosomal subunit proteome
